Organism: Thermosipho atlanticus DSM 15807. Proteins placed by automatic annotation (unreviewed entries).

Member: tRNA (guanine(46)-N(7))-methyltransferase (EC 2.1.1.33). Genes: trmB (SAMN02745199_1004, A0A1M5SQ05)
  guanosine(46) in tRNA + S-adenosyl-L-methionine = N(7)-methylguanosine(46) in tRNA + S-adenosyl-L-homocysteine [RHEA:42708]

Pathway: N(7)-methylguanine-tRNA biosynthesis (trna modification) in Thermosipho atlanticus DSM 15807.
